One subsystem of AGORA2 Paeniclostridium sordellii SSCC37615, a genome-scale metabolic model of Paeniclostridium sordellii SSCC37615, version 2.01: 12 reactions and 13 genes.
Reactions are grouped by the subsystem they have in other AGORA2 strains.

reaction | equation | compartment | EC | gene rule | PMID
Adenosylhomocysteinase | S-Adenosyl-L-homocysteine + H2O <-> Adenosine + L-homocysteine | cytoplasm | 3.3.1.1 | Paeniclostridium_sordellii_SSCC37615__.RAST.CDS.340 | -
5-MethyltetrahydrofolateL-homocysteine S-methyltransferase | 5-Methyltetrahydrofolate + L-homocysteine <-> H+ + L-methionine + 5,6,7,8-Tetrahydrofolate | cytoplasm | 2.1.1.13 | Paeniclostridium_sordellii_SSCC37615__.RAST.CDS.1270 | -
Methionine Adenosyltransferase | ATP + H2O + L-methionine -> S-Adenosyl-L-methionine + phosphate + Diphosphate | cytoplasm | 2.5.1.6 | Paeniclostridium_sordellii_SSCC37615__.RAST.CDS.416 or Paeniclostridium_sordellii_SSCC37615__.RAST.CDS.3012 | -
methionine g lyase | H2O + L-methionine -> 2-Oxobutanoate + Methanethiol + Ammonium | cytoplasm | 4.4.1.11 | - | -
L-methionine-S-oxide reductase, reversible | L-Methionine Sulfoxide + Reduced thioredoxin <-> H2O + L-methionine + Oxidized thioredoxin | cytoplasm | 1.8.4.13, 1.8.4.14 | Paeniclostridium_sordellii_SSCC37615__.RAST.CDS.3095 | -
cysteine synthase (Thiosulfate) | O-Acetyl-L-serine + Reduced thioredoxin + thiosulfate(2-) <-> Acetate + L-cysteine + H+ + Sulfite + Oxidized thioredoxin | cytoplasm | 2.5.1.47 | Paeniclostridium_sordellii_SSCC37615__.RAST.CDS.1064 | -
Cysteine Desulfhydrase | L-cysteine + H2O -> Hydrogen sulfide + Ammonium + Pyruvate | cytoplasm | 4.4.1.1 | Paeniclostridium_sordellii_SSCC37615__.RAST.CDS.1660 | -
cysteine synthase | O-Acetyl-L-serine + Hydrogen sulfide -> Acetate + L-cysteine + H+ | cytoplasm | 2.5.1.47 | Paeniclostridium_sordellii_SSCC37615__.RAST.CDS.1064 | -
S-adenosylhomocysteine nucleosidase reversible | S-Adenosyl-L-homocysteine + H2O <-> Adenine + S-Ribosyl-L-homocysteine | cytoplasm | 3.2.2.9 | (Paeniclostridium_sordellii_SSCC37615__.RAST.CDS.738 or Paeniclostridium_sordellii_SSCC37615__.RAST.CDS.623 or Paeniclostridium_sordellii_SSCC37615__.RAST.CDS.2522) and (Paeniclostridium_sordellii_SSCC37615__.RAST.CDS.738 or Paeniclostridium_sordellii_SSCC37615__.RAST.CDS.2522 or Paeniclostridium_sordellii_SSCC37615__.RAST.CDS.623) | -
cystathionine b-lyase | L-cystathionine + H2O -> L-homocysteine + Ammonium + Pyruvate | cytoplasm | 4.4.1.8 | Paeniclostridium_sordellii_SSCC37615__.RAST.CDS.1660 | -
Serine acetyltransferase (EC 2.3.1.30) | Acetyl-CoA + L-serine -> O-Acetyl-L-serine + CoA | cytoplasm | 2.3.1.30 | Paeniclostridium_sordellii_SSCC37615__.RAST.CDS.1065 | -
L-Serine Ammonia-Lyase Ec:4.3.1.17 | L-serine -> Ammonium + Pyruvate | cytoplasm | 4.3.1.17 | Paeniclostridium_sordellii_SSCC37615__.RAST.CDS.152 and Paeniclostridium_sordellii_SSCC37615__.RAST.CDS.153 | -

Subsystem: Methionine and cysteine metabolism